Sphingolipid metabolism in Rhodnius prolixus

Class: Lipid metabolism. Proteins placed by automatic annotation (unreviewed entries).

Member. Genes: R4G7Z2
  sphinganine + octadecanoyl-CoA = N-(octadecanoyl)-sphinganine + CoA + H(+) [RHEA:36547]
Member. Genes: RPRC005537 (T1HNB3)
  UDP-alpha-D-xylose + an N-acylsphing-4-enine = a beta-D-xylosyl-(1<->1')-N-acylsphing-4-enine + UDP + H(+) [RHEA:70243]
  N-(9Z-octadecenoyl)-sphing-4-enine + UDP-alpha-D-xylose = beta-D-xylosyl-(1<->1')-N-(9Z-octadecenoyl)-sphing-4-enine + UDP + H(+) [RHEA:70247]
Other members. Genes: RPRC008736 (T1HXG6)
